Drug metabolism in Oncorhynchus tshawytscha (part 2 of 4)
Subsystem of 74940 (GEMsforTrophicLevels), a genome-scale metabolic model of Oncorhynchus tshawytscha. It holds 540 reactions and 110 genes.

reaction | equation | compartment | EC | gene rule | PMID
LSTN1GLUCitr | Losartan-N1-glucuronide [cytosol] <=> Losartan-N1-glucuronide [endoplasmic reticulum] | several | - | - | -
LSTNM1hr: oxidation of losartan to Losartan-M1 in hepatocytes | H+ + NADPH + O2 + Losartan => H2O + NADP+ + Losartan-M1 | endoplasmic reticulum | 1.14.13.- | LOC112241748 or ENSOTSG00005016862 or ENSOTSG00005017587 or ENSOTSG00005020556 or ENSOTSG00005047781 or LOC112214885 or ENSOTSG00005047783 or LOC121841882 | 16029066, 1352222, 18378273
LSTNM1itr | Losartan-M1 [cytosol] <=> Losartan-M1 [endoplasmic reticulum] | several | - | - | -
LSTNM2hr: oxidation of losartan to Losartan-M2 in hepatocytes | H+ + NADPH + O2 + Losartan => H2O + NADP+ + Losartan-M2 | endoplasmic reticulum | 1.14.13.- | LOC112241748 or ENSOTSG00005016862 or ENSOTSG00005017587 or ENSOTSG00005020556 or ENSOTSG00005047781 or LOC112214885 or ENSOTSG00005047783 or LOC121841882 | 16029066, 1352222, 18378273
LSTNM2itr | Losartan-M2 [cytosol] <=> Losartan-M2 [endoplasmic reticulum] | several | - | - | -
LSTNM5hr: oxidation of losartan to Losartan-M5 in hepatocytes | H+ + NADPH + O2 + Losartan => H2O + NADP+ + Losartan-M5 | endoplasmic reticulum | 1.14.13.- | LOC112241748 or ENSOTSG00005016862 or ENSOTSG00005017587 or ENSOTSG00005020556 or ENSOTSG00005047781 or LOC112214885 or ENSOTSG00005047783 or LOC121841882 | 16029066, 1352222, 18378273
LSTNM5itr | Losartan-M5 [cytosol] <=> Losartan-M5 [endoplasmic reticulum] | several | - | - | -
LSTNM7hr: glucuronidation of losartan to losartan-M7/Losartan-N2-glucuronide in hepatocytes | UDP-glucuronate + Losartan => UDP + Losartan-N2-glucuronide / Losartan-M7 | endoplasmic reticulum | 2.4.1.17 | ENSOTSG00005003083 or LOC112227989 or ugt5g1 or LOC121838783 or ENSOTSG00005010957 or LOC112264051 or LOC112263651 or ENSOTSG00005011233 or ENSOTSG00005012889 or ENSOTSG00005022059 or LOC112257733 or ENSOTSG00005023970 or ENSOTSG00005030364 or ENSOTSG00005037564 or ENSOTSG00005040731 or ENSOTSG00005040732 or ENSOTSG00005040734 or LOC112221769 or ENSOTSG00005043224 or ENSOTSG00005043225 or LOC112225202 or LOC112223797 or ENSOTSG00005046960 or ENSOTSG00005046961 or ENSOTSG00005046962 | 16029066, 1352222, 18378273
TMDM1OATt: efflux of Torasemide-M1 into hepatic vein | chloride [extracellular] + Torasemide-M1 [cytosol] <=> chloride [cytosol] + Torasemide-M1 [extracellular] | several | - | - | 9474471, 16934049, 10919840
TMDM3OATt: efflux of Torasemide-M3 into hepatic vein | chloride [extracellular] + Torasemide-M3 [cytosol] <=> chloride [cytosol] + Torasemide-M3 [extracellular] | several | - | - | 9474471, 16934049, 10919840
TMDM5OATt: efflux of Torasemide-M5 into hepatic vein | chloride [extracellular] + Torasemide-M5 [cytosol] <=> chloride [cytosol] + Torasemide-M5 [extracellular] | several | - | - | 9474471, 16934049, 10919840
TMDOATtev: efflux of Torasemide into hepatic vein | chloride [extracellular] + Torasemide [cytosol] <=> chloride [cytosol] + Torasemide [extracellular] | several | - | - | 9474471, 16934049, 10919840
TMDOATPtsc: uptake of torasemide into enterocytes via antiport | HCO3- [cytosol] + Torasemide [extracellular] <=> HCO3- [extracellular] + Torasemide [cytosol] | several | - | - | -
2HATVACIDthc: uptake of 2-hydroxy-atorvastatin-acid into hepatocytes | HCO3- [cytosol] + 2-hydroxy-atorvastatin-acid / ortho-hydroxy-atorvastatin acid [extracellular] <=> HCO3- [extracellular] + 2-hydroxy-atorvastatin-acid / ortho-hydroxy-atorvastatin acid [cytosol] | several | - | LOC112228603 or LOC112257796 | 21942630
2HATVLAChc: conversion of 2-hydroxy-atorvastatin-acid to its lactone form in hepatocytes | ATP + 2-hydroxy-atorvastatin-acid / ortho-hydroxy-atorvastatin acid => AMP + PPi + 2-hydroxy-atorvastatin-lactone / ortho-hydroxy-atorvastatin lactone | cytosol | - | - | 11038166, 14531725, 11950779
2HATVACIDhc: conversion of 2-hydroxy-atorvastatin-lactone to its acid form in hepatocytes | H2O + 2-hydroxy-atorvastatin-lactone / ortho-hydroxy-atorvastatin lactone => H+ + 2-hydroxy-atorvastatin-acid / ortho-hydroxy-atorvastatin acid | cytosol | 3.1.1.2 | LOC112225380 | 11038166, 14531725, 11950779
2HATVACIDteb: efflux of 2-hydroxy-atorvastatin-acid into bile | ATP [cytosol] + H2O [cytosol] + 2-hydroxy-atorvastatin-acid / ortho-hydroxy-atorvastatin acid [cytosol] => ADP [cytosol] + H+ [cytosol] + Pi [cytosol] + 2-hydroxy-atorvastatin-acid / ortho-hydroxy-atorvastatin acid [extracellular] | several | - | LOC112225560 | 17470524, 16258024
2HATVACIDtep: efflux of 2-hydroxy-atorvastatin-acid into portal blood | 2-hydroxy-atorvastatin-acid / ortho-hydroxy-atorvastatin acid [cytosol] <=> 2-hydroxy-atorvastatin-acid / ortho-hydroxy-atorvastatin acid [extracellular] | several | - | - | 14531725, 9804052, 12036392, 18720283
2HATVACIDitr | 2-hydroxy-atorvastatin-acid / ortho-hydroxy-atorvastatin acid [endoplasmic reticulum] <=> 2-hydroxy-atorvastatin-acid / ortho-hydroxy-atorvastatin acid [cytosol] | several | - | - | -
2HATVLACteb: efflux of 2-hydroxy-atorvastatin-lactone into bile | ATP [cytosol] + H2O [cytosol] + 2-hydroxy-atorvastatin-lactone / ortho-hydroxy-atorvastatin lactone [cytosol] => ADP [cytosol] + H+ [cytosol] + Pi [cytosol] + 2-hydroxy-atorvastatin-lactone / ortho-hydroxy-atorvastatin lactone [extracellular] | several | - | LOC112225560 | 17470524, 16258024
2HATVLACtep: efflux of 2-hydroxy-atorvastatin-lactone into portal blood | 2-hydroxy-atorvastatin-lactone / ortho-hydroxy-atorvastatin lactone [cytosol] <=> 2-hydroxy-atorvastatin-lactone / ortho-hydroxy-atorvastatin lactone [extracellular] | several | - | - | 14531725, 9804052, 12036392, 18720283
2HATVLACthc: uptake of 2-hydroxy-atorvastatin-lactone into hepatocytes | HCO3- [cytosol] + 2-hydroxy-atorvastatin-lactone / ortho-hydroxy-atorvastatin lactone [extracellular] <=> HCO3- [extracellular] + 2-hydroxy-atorvastatin-lactone / ortho-hydroxy-atorvastatin lactone [cytosol] | several | - | LOC112228603 or LOC112257796 | 21942630
35DHPVSthc: uptake of 3-alpha-5-beta-dihydroxy pravastatin by hepatocytes | HCO3- [cytosol] + 3'-alpha,5'beta-dihydroxy-pravastatin / 3'-alpha5'beta6'beta-trihydroxy pravastatin [extracellular] <=> HCO3- [extracellular] + 3'-alpha,5'beta-dihydroxy-pravastatin / 3'-alpha5'beta6'beta-trihydroxy pravastatin [cytosol] | several | - | LOC112228603 or LOC112257796 | 17177112
35DHPVStep: 3-alpha-5-beta-dihydroxy pravastatin exit into portal blood | 3'-alpha,5'beta-dihydroxy-pravastatin / 3'-alpha5'beta6'beta-trihydroxy pravastatin [cytosol] <=> 3'-alpha,5'beta-dihydroxy-pravastatin / 3'-alpha5'beta6'beta-trihydroxy pravastatin [extracellular] | several | - | - | 11192473
35DHPVSitr | 3'-alpha,5'beta-dihydroxy-pravastatin / 3'-alpha5'beta6'beta-trihydroxy pravastatin [endoplasmic reticulum] <=> 3'-alpha,5'beta-dihydroxy-pravastatin / 3'-alpha5'beta6'beta-trihydroxy pravastatin [cytosol] | several | - | - | -
3HPVSthc: uptake of 3-hydroxy pravastatin by hepatocytes | HCO3- [cytosol] + 3'-S-hydroxy-pravastatin [extracellular] <=> HCO3- [extracellular] + 3'-S-hydroxy-pravastatin [cytosol] | several | - | LOC112228603 or LOC112257796 | 17177112
3HPVSteb: efflux of 3-S-hydroxy-pravastatin into bile | ATP [cytosol] + H2O [cytosol] + 3'-S-hydroxy-pravastatin [cytosol] => ADP [cytosol] + H+ [cytosol] + Pi [cytosol] + 3'-S-hydroxy-pravastatin [extracellular] | several | - | LOC112237723 | 16714062, 17177112
3HPVStep: 3-hydroxy pravastatin exit into portal blood | 3'-S-hydroxy-pravastatin [cytosol] <=> 3'-S-hydroxy-pravastatin [extracellular] | several | - | - | 11192473
3HPVSitr | 3'-S-hydroxy-pravastatin [endoplasmic reticulum] <=> 3'-S-hydroxy-pravastatin [cytosol] | several | - | - | -
3HPVSCOAhc | ATP + CoA + 3'-S-hydroxy-pravastatin => AMP + PPi + 3'-S-hydroxy-pravastatin-CoA | cytosol | - | - | -
3HPVSCOAitm | 3'-S-hydroxy-pravastatin-CoA [mitochondria] <=> 3'-S-hydroxy-pravastatin-CoA [cytosol] | several | - | - | -
3HPVSCOAitx | 3'-S-hydroxy-pravastatin-CoA [cytosol] <=> 3'-S-hydroxy-pravastatin-CoA [peroxisome] | several | - | - | -
3HPVSTETCOAhcx: beta oxidation of 3-S-hydroxy-pravastatin-CoA to tetranor-CoA in hepatocytes, peroxisomes | 2 CoA + 2 H2O + 2 NAD+ + O2 + 3'-S-hydroxy-pravastatin-CoA => 2 acetyl-CoA + 2 H+ + 2 H2O2 + 2 NADH + 3'-S-hydroxy-pravastatin-tetranor-CoA | peroxisome | 1.3.3.6, 4.2.1.17, 1.1.1.35, 2.3.1.16 | ENSOTSG00005000194 or hsd17b4 or acaa1 or ehhadh or acox1 or ENSOTSG00005029579 or LOC112264155 | 1680649
3ISPVSthc: uptake of 3-alpha-iso-pravastatin by hepatocytes | HCO3- [cytosol] + 3-alpha-iso-pravastatin [extracellular] <=> HCO3- [extracellular] + 3-alpha-iso-pravastatin [cytosol] | several | - | LOC112228603 or LOC112257796 | 17177112
3ISPVSteb: efflux of 3-alpha-iso-pravastatin into bile | ATP [cytosol] + H2O [cytosol] + 3-alpha-iso-pravastatin [cytosol] => ADP [cytosol] + H+ [cytosol] + Pi [cytosol] + 3-alpha-iso-pravastatin [extracellular] | several | - | LOC112237723 | 16714062, 17177112
3ISPVStep: 3-alpha-iso-pravastatin exit into portal blood | 3-alpha-iso-pravastatin [cytosol] <=> 3-alpha-iso-pravastatin [extracellular] | several | - | - | 11192473
3ISPVSitr | 3-alpha-iso-pravastatin [endoplasmic reticulum] <=> 3-alpha-iso-pravastatin [cytosol] | several | - | - | -
4HATVACIDthc: uptake of 4-hydroxy-atorvastatin-acid into hepatocytes | HCO3- [cytosol] + 4-hydroxy-atorvastatin-acid / para-hydroxy-atorvastatin acid [extracellular] <=> HCO3- [extracellular] + 4-hydroxy-atorvastatin-acid / para-hydroxy-atorvastatin acid [cytosol] | several | - | LOC112228603 or LOC112257796 | 21942630
4HATVACIDteb: efflux of 4-hydroxy-atorvastatin-acid into bile | ATP [cytosol] + H2O [cytosol] + 4-hydroxy-atorvastatin-acid / para-hydroxy-atorvastatin acid [cytosol] => ADP [cytosol] + H+ [cytosol] + Pi [cytosol] + 4-hydroxy-atorvastatin-acid / para-hydroxy-atorvastatin acid [extracellular] | several | - | LOC112225560 | 17470524, 16258024
4HATVACIDtep: efflux of 4-hydroxy-atorvastatin-acid into portal blood | 4-hydroxy-atorvastatin-acid / para-hydroxy-atorvastatin acid [cytosol] <=> 4-hydroxy-atorvastatin-acid / para-hydroxy-atorvastatin acid [extracellular] | several | - | - | 14531725, 9804052, 12036392, 18720283
4HATVLAChc: conversion of 4-hydroxy-atorvastatin-lactone to its acid form in hepatocytes | ATP + 4-hydroxy-atorvastatin-acid / para-hydroxy-atorvastatin acid => AMP + PPi + 4-hydroxy-atorvastatin-lactone / para-hydroxy-atorvastatin lactone | cytosol | - | - | 11038166, 14531725, 11950779
4HATVACIDhc: conversion of 4-hydroxy-atorvastatin-lactone to its acid form in hepatocytes | H2O + 4-hydroxy-atorvastatin-lactone / para-hydroxy-atorvastatin lactone => H+ + 4-hydroxy-atorvastatin-acid / para-hydroxy-atorvastatin acid | cytosol | 3.1.1.2 | LOC112225380 | 11038166, 14531725, 11950779
4HATVACIDitr | 4-hydroxy-atorvastatin-acid / para-hydroxy-atorvastatin acid [endoplasmic reticulum] <=> 4-hydroxy-atorvastatin-acid / para-hydroxy-atorvastatin acid [cytosol] | several | - | - | -
4HATVLACteb: efflux of 4-hydroxy-atorvastatin-lactone into bile | ATP [cytosol] + H2O [cytosol] + 4-hydroxy-atorvastatin-lactone / para-hydroxy-atorvastatin lactone [cytosol] => ADP [cytosol] + H+ [cytosol] + Pi [cytosol] + 4-hydroxy-atorvastatin-lactone / para-hydroxy-atorvastatin lactone [extracellular] | several | - | LOC112225560 | 17470524, 16258024
4HATVLACtep: efflux of 4-hydroxy-atorvastatin-lactone into portal blood | 4-hydroxy-atorvastatin-lactone / para-hydroxy-atorvastatin lactone [cytosol] <=> 4-hydroxy-atorvastatin-lactone / para-hydroxy-atorvastatin lactone [extracellular] | several | - | - | 14531725, 9804052, 12036392, 18720283
4HATVLACthc: uptake of 4-hydroxy-atorvastatin-lactone into hepatocytes | HCO3- [cytosol] + 4-hydroxy-atorvastatin-lactone / para-hydroxy-atorvastatin lactone [extracellular] <=> HCO3- [extracellular] + 4-hydroxy-atorvastatin-lactone / para-hydroxy-atorvastatin lactone [cytosol] | several | - | LOC112228603 or LOC112257796 | 21942630
4HATVLACitr | 4-hydroxy-atorvastatin-lactone / para-hydroxy-atorvastatin lactone [endoplasmic reticulum] <=> 4-hydroxy-atorvastatin-lactone / para-hydroxy-atorvastatin lactone [cytosol] | several | - | - | -
6EPVSthc: uptake of 6-epi-pravastatin by hepatocytes | HCO3- [cytosol] + 6-epipravastatin [extracellular] <=> HCO3- [extracellular] + 6-epipravastatin [cytosol] | several | - | LOC112228603 or LOC112257796 | 17177112
6EPSteb: efflux of 6-epipravastatin into bile | ATP [cytosol] + H2O [cytosol] + 6-epipravastatin [cytosol] => ADP [cytosol] + H+ [cytosol] + Pi [cytosol] + 6-epipravastatin [extracellular] | several | - | LOC112237723 | 16714062, 17177112
6EPVStep: 6-epi-pravastatin exit into portal blood | 6-epipravastatin [cytosol] <=> 6-epipravastatin [extracellular] | several | - | - | 11192473
ATVACIDOATPtu: uptake of atorvastatin by enterocytes | HCO3- [cytosol] + atorvastatin-acid [extracellular] <=> HCO3- [extracellular] + atorvastatin-acid [cytosol] | several | - | LOC112228603 or LOC112257796 | 21710988
ATVACIDMCTtu: uptake of atorvastatin by enterocytes by MCT1 | H+ [extracellular] + atorvastatin-acid [extracellular] <=> H+ [cytosol] + atorvastatin-acid [cytosol] | several | - | LOC112221184 or LOC112222423 or ENSOTSG00005029749 or ENSOTSG00005030429 | 10751037, 14695265, 9639576
ATVACIDtdu: passive diffusion of atorvastatin into enterocytes | atorvastatin-acid [extracellular] <=> atorvastatin-acid [cytosol] | several | - | - | 21710988, 14531725
ATVACIDtu: efflux of atorvastatin acid by P-gp from the enterocytes into lumen | ATP [cytosol] + H2O [cytosol] + atorvastatin-acid [cytosol] => ADP [cytosol] + H+ [cytosol] + Pi [cytosol] + atorvastatin-acid [extracellular] | several | 3.6.3.44 | LOC112225560 | 10751037, 15616150
ATVLAChc: lactonization of atorvastatin in hepatocytes | ATP + atorvastatin-acid => AMP + PPi + atorvastatin-lactone | cytosol | - | - | 11038166, 14531725, 11950779
ATVACIDhc: conversion of lactone to acid form of atorvastatin in hepatocytes | H2O + atorvastatin-lactone => H+ + atorvastatin-acid | cytosol | 3.1.1.2 | LOC112225380 | 11038166, 14531725, 11950779
ATVACIDitr | atorvastatin-acid [cytosol] <=> atorvastatin-acid [endoplasmic reticulum] | several | - | - | -
2HATVACIDOXDhc: oxidation of atorvastatin acid to 2-hydroxy-atorvastatin-acid in hepatocytes | H+ + NADPH + O2 + atorvastatin-acid => H2O + NADP+ + 2-hydroxy-atorvastatin-acid / ortho-hydroxy-atorvastatin acid | endoplasmic reticulum | 1.14.13.-, 1.14.14.1 | LOC112241748 or ENSOTSG00005016862 or ENSOTSG00005017587 or ENSOTSG00005020556 or ENSOTSG00005047781 or LOC112214885 or ENSOTSG00005047783 or LOC121841882 | 14531725, 9804052, 12036392, 15998357, 16388406, 18720283
2HATVACIDGLUChr: glucuronidation of 2-hydroxy-atorvastatin-acid in hepatocytes | UDP-glucuronate + 2-hydroxy-atorvastatin-acid / ortho-hydroxy-atorvastatin acid => UDP + 2-hydroxy-atorvastatin-acyl-glucuronide | endoplasmic reticulum | 2.4.1.17 | ENSOTSG00005003083 or LOC112227989 or ugt5g1 or LOC121838783 or ENSOTSG00005010957 or LOC112264051 or LOC112263651 or ENSOTSG00005011233 or ENSOTSG00005012889 or ENSOTSG00005022059 or ENSOTSG00005030364 or ENSOTSG00005040731 or ENSOTSG00005040732 or ENSOTSG00005040734 or LOC112221769 or LOC112223797 or ENSOTSG00005046960 or ENSOTSG00005046961 or ENSOTSG00005046962 | 17470524, 16258024
2HATVACIDGLUCitr | 2-hydroxy-atorvastatin-acyl-glucuronide [endoplasmic reticulum] <=> 2-hydroxy-atorvastatin-acyl-glucuronide [cytosol] | several | - | - | -
2HATVACIDGLUCteb: efflux of 2-hydroxy-atorvastatin-acyl-glucuronide into bile | ATP [cytosol] + H2O [cytosol] + 2-hydroxy-atorvastatin-acyl-glucuronide [cytosol] => ADP [cytosol] + H+ [cytosol] + Pi [cytosol] + 2-hydroxy-atorvastatin-acyl-glucuronide [extracellular] | several | - | LOC112225560 | 17470524, 16258024
4HATVACIDOXDhc: oxidation of atorvastatin acid to 4-hydroxy-atorvastatin-acid in hepatocytes | H+ + NADPH + O2 + atorvastatin-acid => H2O + NADP+ + 4-hydroxy-atorvastatin-acid / para-hydroxy-atorvastatin acid | endoplasmic reticulum | 1.14.13.-, 1.14.14.1 | LOC112241748 or ENSOTSG00005016862 or ENSOTSG00005017587 or ENSOTSG00005020556 or ENSOTSG00005047781 or LOC112214885 or ENSOTSG00005047783 or LOC121841882 | 14531725, 9804052, 12036392, 15998357, 16388406, 18720283
ATVACYLGLUChc: glucuronidation of atorvastatin to atorvastatin acyl glucuronide (G2) in hepatocytes | UDP-glucuronate + atorvastatin-acid => UDP + atorvastatin-acyl-glucuronide / G2 | endoplasmic reticulum | 2.4.1.17 | ENSOTSG00005003083 or LOC112227989 or ugt5g1 or LOC121838783 or ENSOTSG00005010957 or LOC112264051 or LOC112263651 or ENSOTSG00005011233 or ENSOTSG00005012889 or ENSOTSG00005022059 or LOC112257733 or ENSOTSG00005023970 or ENSOTSG00005030364 or ENSOTSG00005037564 or ENSOTSG00005040731 or ENSOTSG00005040732 or ENSOTSG00005040734 or LOC112221769 or ENSOTSG00005043224 or ENSOTSG00005043225 or LOC112225202 or LOC112223797 or ENSOTSG00005046960 or ENSOTSG00005046961 or ENSOTSG00005046962 | 17470524
ATVLACh2r: spontaneous conversion of glucuronide (G2) to lactone form of atorvastatin | atorvastatin-acyl-glucuronide / G2 => glucuronate + atorvastatin-lactone | endoplasmic reticulum | - | - | 17470524
2HATVLACOXDhc: oxidation of atorvastatin lactone to 2-hydroxy-atorvastatin-lactone in hepatocytes | H+ + NADPH + O2 + atorvastatin-lactone => H2O + NADP+ + 2-hydroxy-atorvastatin-lactone / ortho-hydroxy-atorvastatin lactone | endoplasmic reticulum | 1.14.13.-, 1.14.14.1 | LOC112241748 or ENSOTSG00005016862 or ENSOTSG00005017587 or ENSOTSG00005020556 or ENSOTSG00005047781 or LOC112214885 or ENSOTSG00005047783 or LOC121841882 | 14531725, 9804052, 12036392, 15998357, 16388406, 18720283
2HATVLACGLUChr: glucuronidation of 2-hydroxy-atorvastatin-lactone in hepatocytes | UDP-glucuronate + 2-hydroxy-atorvastatin-lactone / ortho-hydroxy-atorvastatin lactone => H+ + UDP + 2-hydroxy-atorvastatin-lactone-glucuronide | endoplasmic reticulum | 2.4.1.17 | ENSOTSG00005003083 or LOC112227989 or ugt5g1 or LOC121838783 or ENSOTSG00005010957 or LOC112264051 or LOC112263651 or ENSOTSG00005011233 or ENSOTSG00005012889 or ENSOTSG00005022059 or ENSOTSG00005030364 or ENSOTSG00005040731 or ENSOTSG00005040732 or ENSOTSG00005040734 or LOC112221769 or LOC112223797 or ENSOTSG00005046960 or ENSOTSG00005046961 or ENSOTSG00005046962 | 17470524, 16258024
2HATVLACGLUCitr | 2-hydroxy-atorvastatin-lactone-glucuronide [endoplasmic reticulum] <=> 2-hydroxy-atorvastatin-lactone-glucuronide [cytosol] | several | - | - | -
2HATVLACGLUCteb: efflux of 2-hydroxy-atorvastatin-lactone-glucuronide into bile | ATP [cytosol] + H2O [cytosol] + 2-hydroxy-atorvastatin-lactone-glucuronide [cytosol] => ADP [cytosol] + H+ [cytosol] + Pi [cytosol] + 2-hydroxy-atorvastatin-lactone-glucuronide [extracellular] | several | - | LOC112225560 | 17470524, 16258024
4HATVLACOXDhc: oxidation of atorvastatin lactone to 4-hydroxy-atorvastatin-lactone in hepatocytes | H+ + NADPH + O2 + atorvastatin-lactone => H2O + NADP+ + 4-hydroxy-atorvastatin-lactone / para-hydroxy-atorvastatin lactone | endoplasmic reticulum | 1.14.13.-, 1.14.14.1 | LOC112241748 or ENSOTSG00005016862 or ENSOTSG00005017587 or ENSOTSG00005020556 or ENSOTSG00005047781 or LOC112214885 or ENSOTSG00005047783 or LOC121841882 | 14531725, 9804052, 12036392, 15998357, 16388406, 18720283
ATVLACGLCURhc: glucuronidation of atorvastatin lactone to atorvastain lactone ether glucuronide (G3) in hepatocytes | UDP-glucuronate + atorvastatin-lactone => H+ + UDP + atorvastatin-lactone-ether-glucuronide / G3 | endoplasmic reticulum | 2.4.1.17 | ENSOTSG00005003083 or LOC112227989 or ugt5g1 or LOC121838783 or ENSOTSG00005010957 or LOC112264051 or LOC112263651 or ENSOTSG00005011233 or ENSOTSG00005012889 or ENSOTSG00005022059 or LOC112257733 or ENSOTSG00005023970 or ENSOTSG00005030364 or ENSOTSG00005037564 or ENSOTSG00005040731 or ENSOTSG00005040732 or ENSOTSG00005040734 or LOC112221769 or ENSOTSG00005043224 or ENSOTSG00005043225 or LOC112225202 or LOC112223797 or ENSOTSG00005046960 or ENSOTSG00005046961 or ENSOTSG00005046962 | 17470524
ATVLAChr: spontaneous conversion of atorvastain lactone ether glucuronide (G3) to atorvastatin-lactone in hepatocytes | H2O + atorvastatin-lactone-ether-glucuronide / G3 => glucuronate + atorvastatin-lactone | endoplasmic reticulum | - | - | 17470524
ATVLACitr | atorvastatin-lactone [cytosol] <=> atorvastatin-lactone [endoplasmic reticulum] | several | - | - | -
ATVETHGLUChc: glucuronidation of atorvastatin to atorvastatin ether glucuronide (G1) in hepatocytes | 2 UDP-glucuronate + atorvastatin-acid => 2 H+ + 2 UDP + atorvastatin-ether-glucuronide -G1 | endoplasmic reticulum | 2.4.1.17 | ENSOTSG00005003083 or LOC112227989 or ugt5g1 or LOC121838783 or ENSOTSG00005010957 or LOC112264051 or LOC112263651 or ENSOTSG00005011233 or ENSOTSG00005012889 or ENSOTSG00005022059 or ENSOTSG00005030364 or ENSOTSG00005040731 or ENSOTSG00005040732 or ENSOTSG00005040734 or LOC112221769 or LOC112223797 or ENSOTSG00005046960 or ENSOTSG00005046961 or ENSOTSG00005046962 | 17470524
ATVACIDhr: spontaneous conversion of atorvastatin ether glucuronide (G1) to atorvastatin-acid | 2 H2O + atorvastatin-ether-glucuronide -G1 => 2 glucuronate + atorvastatin-acid | endoplasmic reticulum | - | - | 17470524
ATVLACThc: uptake of atorvastatin-lactone into hepatocytes | HCO3- [cytosol] + atorvastatin-lactone [extracellular] <=> HCO3- [extracellular] + atorvastatin-lactone [cytosol] | several | - | LOC112228603 or LOC112257796 | 21942630
ATVLACtdhc: passive diffusion of atorvastatin lactone into hepatocytes | atorvastatin-lactone [extracellular] <=> atorvastatin-lactone [cytosol] | several | - | - | 21710988, 14531725
ATVLACtu: efflux of atorvastatin lactone by P-gp from the enterocytes into lumen | ATP [cytosol] + H2O [cytosol] + atorvastatin-lactone [cytosol] => ADP [cytosol] + H+ [cytosol] + Pi [cytosol] + atorvastatin-lactone [extracellular] | several | 3.6.3.44 | LOC112225560 | 15616150
FVStu: uptake of fluvastatin by enterocytes | HCO3- [cytosol] + fluvastatin [extracellular] <=> HCO3- [extracellular] + fluvastatin [cytosol] | several | - | LOC112228603 or LOC112257796 | -
FVSteb: efflux of fluvastatin into bile for excretion into faeces | ATP [cytosol] + H2O [cytosol] + fluvastatin [cytosol] => ADP [cytosol] + H+ [cytosol] + Pi [cytosol] + fluvastatin [extracellular] | several | - | - | 16046661, 16026004, 11368292
FVStep: efflux of fluvastatin from enterocytes into portal blood | fluvastatin [cytosol] <=> fluvastatin [extracellular] | several | - | - | 11368292
THRFVShc: threo isomer formation of fluvastatin | fluvastatin => threo-isomer of fluvastain | cytosol | - | - | 8104114
THRFVStev: exit of threo-isomer of fluvastain into hepatic vein for excretion in urine | threo-isomer of fluvastain [cytosol] <=> threo-isomer of fluvastain [extracellular] | several | - | - | 8104114, 11368292
FVSitx | fluvastatin [cytosol] <=> fluvastatin [peroxisome] | several | - | - | -
DEOXFVShc: formation of deoxy-fluvastatin-dinor | CoA + H2O + NAD+ + fluvastatin => acetyl-CoA + H+ + H2O2 + NADH + deoxy-fluvastatin-dinor | peroxisome | 1.3.3.6, 4.2.1.17, 1.1.1.35, 2.3.1.16 | ENSOTSG00005000194 or hsd17b4 or acaa1 or ehhadh or acox1 or ENSOTSG00005029579 or LOC112264155 | 9804052, 8104114
DEOXFVSitx | deoxy-fluvastatin-dinor [cytosol] <=> deoxy-fluvastatin-dinor [peroxisome] | several | - | - | -
FVSCOAhc | ATP + CoA + fluvastatin => AMP + PPi + fluvastatin-CoA form | cytosol | - | - | -
FVSCOAitx | fluvastatin-CoA form [cytosol] <=> fluvastatin-CoA form [peroxisome] | several | - | - | -
PROFVSCOAhc: beta oxidation (4 cycles) & CYP oxidation of fluvastatin-CoA to des-isoproylpropionic-acid-fluvastatin-CoA in hepatocytes | 4 CoA + 2 H2O + 4 NAD+ + NADPH + 2 O2 + fluvastatin-CoA form => 4 acetyl-CoA + 3 H+ + 2 H2O2 + 4 NADH + NADP+ + des-isoproylpropionic-acid-fluvastatin-CoA | peroxisome | 1.3.3.6, 4.2.1.17, 1.1.1.35, 2.3.1.16, 1.14.13.- | ENSOTSG00005000194 or hsd17b4 or acaa1 or ehhadh or acox1 or ENSOTSG00005029579 or LOC112264155 | 9804052, 8104114
PROFVSCOAitx | des-isoproylpropionic-acid-fluvastatin-CoA [peroxisome] <=> des-isoproylpropionic-acid-fluvastatin-CoA [cytosol] | several | - | - | -
PROFVShc: thioesterase/ hydrolase for release of des-isoproylpropionic-acid-fluvastatin in hepatocytes | H2O + 2 SAM + des-isoproylpropionic-acid-fluvastatin-CoA => CoA + 2 H+ + 2 SAH + des-isoproylpropionic-acid-fluvastatin | cytosol | - | - | 9804052, 8104114
PROFVStev: exit of des-isoproylpropionic-acid-fluvastatin into hepatic vein | des-isoproylpropionic-acid-fluvastatin [cytosol] <=> des-isoproylpropionic-acid-fluvastatin [extracellular] | several | - | - | 8104114, 11368292
FVSitr | fluvastatin [cytosol] <=> fluvastatin [endoplasmic reticulum] | several | - | - | -
5OHFVShc: oxidation of fluvastatin to 5-hydroxy-fluvastatin in hepatocytes | H+ + NADPH + O2 + fluvastatin => H2O + NADP+ + 5-hydroxy-fluvastatin | endoplasmic reticulum | 1.14.13.-, 1.14.14.1 | LOC112241748 or ENSOTSG00005016862 or ENSOTSG00005017587 or ENSOTSG00005020556 or ENSOTSG00005047781 or LOC112214885 or ENSOTSG00005047783 or LOC121841882 | 10064574, 11368292, 8104114, 9804052
5OHFVSGLUhc: glucuronidation of 5-hydroxy-fluvastatin | UDP-glucuronate + 5-hydroxy-fluvastatin => H+ + UDP + 5-hydroxy-fluvastatin-glucuronide | endoplasmic reticulum | - | - | 8104114
5OHFVSGLUitr | 5-hydroxy-fluvastatin-glucuronide [cytosol] <=> 5-hydroxy-fluvastatin-glucuronide [endoplasmic reticulum] | several | - | - | -
6OHFVSGLUhc: glucuronidation of 6-hydroxy-fluvastatin | UDP-glucuronate + 5-hydroxy-fluvastatin => H+ + UDP + 6-hydroxy-fluvastatin-glucuronide | endoplasmic reticulum | - | - | 8104114
6OHFVSGLUitr | 6-hydroxy-fluvastatin-glucuronide [cytosol] <=> 6-hydroxy-fluvastatin-glucuronide [endoplasmic reticulum] | several | - | - | -
5OHFVSitr | 5-hydroxy-fluvastatin [endoplasmic reticulum] <=> 5-hydroxy-fluvastatin [cytosol] | several | - | - | -
5OHFVSteb: efflux of 5-hydroxy-fluvastatin into bile for excretion into faeces | ATP [cytosol] + H2O [cytosol] + 5-hydroxy-fluvastatin [cytosol] => ADP [cytosol] + H+ [cytosol] + Pi [cytosol] + 5-hydroxy-fluvastatin [extracellular] | several | - | - | 16046661, 16026004, 11368292
FVSGLUChc: glucuronidation of fluvastatin | UDP-glucuronate + fluvastatin => H+ + UDP + fluvstatin-glucuronide | endoplasmic reticulum | - | - | 15801541, 11950779, 8104114
TLACFVShc: spontaneous conversion of glucuronide to trans-lactone-fluvastatin in hepatocytes | fluvstatin-glucuronide => glucuronate + trans-lactone-fluvastatin | endoplasmic reticulum | - | - | 15801541, 11950779, 8104114
FVShc: hydrolysis of lactone to fluvastatin in hepatocytes | H2O + trans-lactone-fluvastatin => fluvastatin | endoplasmic reticulum | - | - | 15801541, 11950779, 8104114
TLACFVSitr | trans-lactone-fluvastatin [endoplasmic reticulum] <=> trans-lactone-fluvastatin [cytosol] | several | - | - | -
TLACFVStev: exit of trans-lactone-fluvastatin into hepatic vein for excretion in urine | trans-lactone-fluvastatin [cytosol] <=> trans-lactone-fluvastatin [extracellular] | several | - | - | 8104114, 11368292
PTVSTtu: uptake of pitavastatin by enterocytes | HCO3- [cytosol] + pitavastatin [extracellular] <=> HCO3- [extracellular] + pitavastatin [cytosol] | several | - | LOC112228603 or LOC112257796 | -
PVSOATPtu: uptake of pravastatin by enterocytes | HCO3- [cytosol] + pravastatin [extracellular] <=> HCO3- [extracellular] + pravastatin [cytosol] | several | - | LOC112228603 or LOC112257796 | 12724351
RSVtu: uptake of rosuvastatin by enterocytes | HCO3- [cytosol] + rosuvastatin [extracellular] <=> HCO3- [extracellular] + rosuvastatin [cytosol] | several | - | LOC112228603 or LOC112257796 | -
RSVtev: exit of rosuvastatin into hepatic vein | rosuvastatin [cytosol] <=> rosuvastatin [extracellular] | several | - | - | 11256847, 14693307
RSVitr | rosuvastatin [cytosol] <=> rosuvastatin [endoplasmic reticulum] | several | - | - | -
RSVGLUChc: glucuronidation of rosuvastatin in hepatocytes | 2 UDP-glucuronate + rosuvastatin => 2 UDP + rosuvastatin-glucuronide | endoplasmic reticulum | - | - | 14693307, 11256847, 22108655
RSVLAChv: spontaneous conversion to rosuvastatin-5S-lactone in hepatocytes | rosuvastatin-glucuronide => 2 glucuronate + rosuvastatin-5S-lactone | endoplasmic reticulum | - | - | 14693307, 11256847, 22108655, 11950779, 15801541
RSVLACitr | rosuvastatin-5S-lactone [cytosol] <=> rosuvastatin-5S-lactone [endoplasmic reticulum] | several | - | - | -
RSVhc: beta-glucuronidase of rosuvastatin-glucuronide in hepatocytes | 2 H2O + rosuvastatin-glucuronide => 2 glucuronate + 2 H+ + rosuvastatin | endoplasmic reticulum | - | - | 14693307, 11256847, 22108655, 11950779, 15801541
3ISPVShc: isomerization of pravastatin to 3-alpha-iso-pravastatin in hepatocytes | pravastatin => 3-alpha-iso-pravastatin | cytosol | - | - | 9929499, 1680649, 11192473, 9804052
6EPVShc: isomerization of pravastatin to 6-epi-pravastatin in hepatocytes | pravastatin => 6-epipravastatin | cytosol | - | - | 9929499, 1680649, 11192473, 9804052
PVSHtu: uptake of pravastatin by enterocytes via proton coupled mechanism | H+ [extracellular] + pravastatin [extracellular] <=> H+ [cytosol] + pravastatin [cytosol] | several | - | - | 11192473, 1680649
PVStep: pravastatin exit into portal blood | pravastatin [cytosol] <=> pravastatin [extracellular] | several | - | - | 11192473
PVSitr | pravastatin [cytosol] <=> pravastatin [endoplasmic reticulum] | several | - | - | -
35DHPVShc: conversion of pravastatin to 3-alpha-5-beta-dihydroxy pravastatin in entercoytes | H+ + 2 NADPH + 2 O2 + pravastatin => 2 H2O + 2 NADP+ + 3'-alpha,5'beta-dihydroxy-pravastatin / 3'-alpha5'beta6'beta-trihydroxy pravastatin | endoplasmic reticulum | 1.14.13.- | LOC112241748 or ENSOTSG00005016862 or ENSOTSG00005017587 or ENSOTSG00005020556 or ENSOTSG00005047781 or LOC112214885 or ENSOTSG00005047783 or LOC121841882 | 9929499, 1680649, 9804052, 11192473
3HPVShc: oxidation of pravastatin to 3-hydroxy pravastatin in hepatocytes | H+ + NADPH + O2 + pravastatin => H2O + NADP+ + 3'-S-hydroxy-pravastatin | endoplasmic reticulum | 1.14.13.-, 1.14.13.30 | ENSOTSG00005000142 or ENSOTSG00005006187 or ENSOTSG00005006814 or LOC112241748 or ENSOTSG00005016862 or ENSOTSG00005017587 or ENSOTSG00005020556 or ENSOTSG00005026058 or ENSOTSG00005033113 or ENSOTSG00005047781 or LOC112214885 or ENSOTSG00005047783 or LOC121841882 | 9929499, 1680649, 9804052, 11192473
DSPVShc: oxidation of pravastatin to desacyl pravastatin in hepatocytes | 6 H+ + NADPH + 5 SAH + pravastatin => 2 H2O + NADP+ + 5 SAM + desacyl dehydro-pravastatin | endoplasmic reticulum | 1.14.13.- | LOC112241748 or ENSOTSG00005016862 or ENSOTSG00005017587 or ENSOTSG00005020556 or ENSOTSG00005047781 or LOC112214885 or ENSOTSG00005047783 or LOC121841882 | 9929499, 1680649, 9804052, 11192474
DSPVSitr | desacyl dehydro-pravastatin [endoplasmic reticulum] <=> desacyl dehydro-pravastatin [cytosol] | several | - | - | -
DSPVSteb: efflux of desacyl dehydro-pravastatin into bile | ATP [cytosol] + H2O [cytosol] + desacyl dehydro-pravastatin [cytosol] => ADP [cytosol] + H+ [cytosol] + Pi [cytosol] + desacyl dehydro-pravastatin [extracellular] | several | - | LOC112237723 | 16714062, 17177112